Glycine, serine and threonine metabolism - Candidatus Methanomassiliicoccus intestinalis Issoire-Mx1
KEGG pathway mer00260
Organism: Candidatus Methanomassiliicoccus intestinalis Issoire-Mx1 (Prokaryotes > Archaea > Thermoplasmatota > Methanomassiliicoccus)
Projected from a reference pathway through KEGG orthologs, so not all of it need apply to this organism.
Class: Metabolism > Amino acid metabolism

## Threonine biosynthesis, aspartate => homoserine => threonine (module M00018, complete in this genome)
1) L-Aspartate => 4-Phospho-L-aspartate. ATP + L-Aspartate <=> ADP + 4-Phospho-L-aspartate (R00480, EC 2.7.2.4). Catalysed by bifunctional aspartokinase / homoserine dehydrogenase 1: MMINT_02370.
2) 4-Phospho-L-aspartate => L-Aspartate 4-semialdehyde. L-Aspartate 4-semialdehyde + Orthophosphate + NADP+ <=> 4-Phospho-L-aspartate + NADPH + H+ (R02291, EC 1.2.1.11). Catalysed by aspartate-semialdehyde dehydrogenase: MMINT_14470.
3) L-Aspartate 4-semialdehyde <=> L-Homoserine. L-Homoserine + NAD+ <=> L-Aspartate 4-semialdehyde + NADH + H+ (R01773, EC 1.1.1.3). Catalysed by homoserine dehydrogenase: MMINT_05010; bifunctional aspartokinase / homoserine dehydrogenase 1: MMINT_02370. Alternatively: L-Homoserine + NADP+ <=> L-Aspartate 4-semialdehyde + NADPH + H+ (R01775, EC 1.1.1.3). Catalysed by homoserine dehydrogenase: MMINT_05010; bifunctional aspartokinase / homoserine dehydrogenase 1: MMINT_02370.
4) L-Homoserine => O-Phospho-L-homoserine. ATP + L-Homoserine <=> ADP + O-Phospho-L-homoserine (R01771, EC 2.7.1.39). Catalysed by homoserine kinase: MMINT_15310.
5) O-Phospho-L-homoserine => L-Threonine. O-Phospho-L-homoserine + H2O <=> L-Threonine + Orthophosphate (R01466, EC 4.2.3.1). Catalysed by threonine synthase: MMINT_15300.

## Serine biosynthesis, glycerate-3P => serine (module M00020, partly present)
1) 3-Phospho-D-glycerate <=> 3-Phosphonooxypyruvate. 3-Phospho-D-glycerate + NAD+ <=> 3-Phosphonooxypyruvate + NADH + H+ (R01513, EC 1.1.1.95). Catalysed by D-3-phosphoglycerate dehydrogenase / 2-oxoglutarate reductase: MMINT_01880.
2) 3-Phosphonooxypyruvate <=> O-Phospho-L-serine. Reaction R04173. No gene is listed for this step.
3) O-Phospho-L-serine => L-Serine. O-Phospho-L-serine + H2O <=> L-Serine + Orthophosphate (R00582, EC 3.1.3.3). Catalysed by phosphoserine phosphatase: MMINT_01210.

## Further reactions
- Glycine <=> L-Serine. 5,10-Methylenetetrahydrofolate + Glycine + H2O <=> Tetrahydrofolate + L-Serine (R00945, EC 2.1.2.1). Catalysed by glycine hydroxymethyltransferase: glyA (MMINT_07960).
- L-Serine => L-Tryptophan. L-Serine + Indoleglycerol phosphate <=> L-Tryptophan + D-Glyceraldehyde 3-phosphate + H2O (R02722, EC 4.2.1.20). Catalysed by tryptophan synthase beta chain: MMINT_06500.
- 2-Phospho-D-glycerate <=> 3-Phospho-D-glycerate (R01518, EC 5.4.2.12). Catalysed by 2,3-bisphosphoglycerate-independent phosphoglycerate mutase: MMINT_06130, MMINT_12550.

## Other genes on the map
- MMINT_06100: glycine cleavage system H protein [K02437]

## Modules complete in this genome
- Threonine biosynthesis, aspartate => homoserine => threonine (M00018)
